Degradation of flavonoids - Ornithinimicrobium faecis
KEGG pathway ofa00946
Organism: Ornithinimicrobium faecis (Prokaryotes > Bacteria > Actinomycetota > Ornithinimicrobium)
The steps and any description are KEGG's general ones. This genome's genes are matched to them by orthology.
Class: Metabolism > Biosynthesis of other secondary metabolites

Reactions
Daidzin => Daidzein. Daidzin + H2O <=> Daidzein + beta-D-Glucose (R13051, EC 3.2.1.21). Catalysed by beta-glucosidase: NF556_00610, NF556_02810; beta-glucosidase: NF556_08750.
Genistin => Genistein. Genistin + H2O <=> Genistein + beta-D-Glucose (R13052, EC 3.2.1.21). Catalysed by beta-glucosidase: NF556_00610, NF556_02810; beta-glucosidase: NF556_08750.
Isoquercitrin => Quercetin. Isoquercitrin + H2O <=> Quercetin + beta-D-Glucose (R13065, EC 3.2.1.21). Catalysed by beta-glucosidase: NF556_00610, NF556_02810; beta-glucosidase: NF556_08750.
Naringenin 7-O-beta-D-glucoside => Naringenin. Naringenin 7-O-beta-D-glucoside + H2O <=> Naringenin + beta-D-Glucose (R13081, EC 3.2.1.21). Catalysed by beta-glucosidase: NF556_00610, NF556_02810; beta-glucosidase: NF556_08750.
